AGORA2 Actinomyces urogenitalis DSM 15434: Glycolysis/gluconeogenesis
Organism: Actinomyces urogenitalis DSM 15434
24 reactions and 32 genes.

1. alcohol dehydrogenase (ethanol) (ALCD2x), EC 1.1.1.1, 1.1.1.71
   Ethanol + NAD+ <=> Acetaldehyde + H+ + NADH  (cytosol)
   Genes: (g.1979.peg.1624 or g.1979.peg.1501 or g.1979.peg.1724) or (g.1979.peg.1724 or g.1979.peg.1624 or g.1979.peg.1501)

2. Enolase (ENO), EC 4.2.1.11
   D-Glycerate 2-phosphate <=> H2O + Phosphoenolpyruvate  (cytosol)
   Genes: 525246.3.1354_3.peg

3. Pyruvate Kinase (PYK), EC 2.7.1.40
   ADP + H+ + Phosphoenolpyruvate => ATP + Pyruvate  (cytosol)
   Genes: 525246.3.1719_36.peg

4. L-Lactate Dehydrogenase (LDH_L), EC 1.1.1.27
   L-lactate + NAD+ <=> H+ + NADH + Pyruvate  (cytosol)
   Genes: g.1979.peg.1704 or g.1979.peg.1704

5. Pyruvate,phosphate dikinase. (PPDK), EC 2.7.9.1
   ATP + phosphate + Pyruvate => AMP + H+ + Phosphoenolpyruvate + Diphosphate  (cytosol)
   Genes: g.1979.peg.1264

6. fructose-1-phosphate kinase (FRUK), EC 2.7.1.56
   ATP + D-Fructose 1-phosphate => ADP + D-Fructose 1,6-bisphosphate + H+  (cytosol)
   Genes: 525246.3.peg.467

7. Fructose-Bisphosphate Aldolase (FBA), EC 4.1.2.13
   D-Fructose 1,6-bisphosphate <=> Dihydroxyacetone phosphate + Glyceraldehyde 3-phosphate  (cytosol)
   Genes: 525246.3.420_5.peg

8. Triose-Phosphate Isomerase (TPI), EC 5.3.1.1
   Dihydroxyacetone phosphate <=> Glyceraldehyde 3-phosphate  (cytosol)
   Genes: 525246.3.1744_45.peg

9. Glyceraldehyde-3-Phosphate Dehydrogenase (GAPD), EC 1.2.1.12, 1.2.1.59
   Glyceraldehyde 3-phosphate + NAD+ + phosphate <=> 3-Phospho-D-glyceroyl phosphate + H+ + NADH  (cytosol)
   Genes: 525246.3.1742_11.peg

10. Diphosphoglyceromutase (DPGM), EC 5.4.2.4
   3-Phospho-D-glyceroyl phosphate <=> 2,3-bisphosphonato-D-glycerate(5-) + H+  (cytosol)
   Genes: g.1979.peg.2030

11. Phosphoglycerate Kinase (PGK), EC 2.7.2.3
   3-Phospho-D-glycerate + ATP <=> 3-Phospho-D-glyceroyl phosphate + ADP  (cytosol)
   Genes: 525246.3.1743_30.peg

12. glucose-1-phosphate adenylyltransferase (GLGC), EC 2.7.7.27
   ATP + D-Glucose 1-phosphate + H+ => ADP alpha-D-glucoside(2-) + Diphosphate  (cytosol)
   Genes: unknown gene and g.1979.peg.886

13. Polyphosphate glucokinase (EC 2.7.1.63) (GLKKpppi)
   D-glucose + triphosphate(5-) => D-Glucose 6-phosphate + H+ + Diphosphate  (cytosol)
   Genes: 525246.3.peg.2121 or 525246.3.peg.743

14. alpha-D-Glucose 6-phosphate ketol-isomerase (G6PI), EC 5.3.1.9
   D-Glucose 6-phosphate <=> beta-D-glucose 6-phosphate  (cytosol)
   Genes: g.1979.peg.398

15. beta-D-Glucose 6-phosphate ketol-isomerase (G6PI3), EC 5.3.1.9
   beta-D-glucose 6-phosphate <=> D-Fructose 6-phosphate  (cytosol)
   Genes: g.1979.peg.398

16. Phosphofructokinase (PFK), EC 2.7.1.11
   ATP + D-Fructose 6-phosphate => ADP + D-Fructose 1,6-bisphosphate + H+  (cytosol)
   Genes: 525246.3.1393_22.peg or 525246.3.1788_22.peg

17. Pyrophosphate--fructose 6-phosphate 1-phosphotransferase, beta subunit (EC 2.7.1.90) (PFK(ppi))
   D-Fructose 6-phosphate + Diphosphate => D-Fructose 1,6-bisphosphate + H+ + phosphate  (cytosol)
   Genes: 525246.3.1663_26.peg

18. Glucose-6-Phosphate Isomerase (PGI), EC 5.3.1.9
   D-Glucose 6-phosphate <=> D-Fructose 6-phosphate  (cytosol)
   Genes: 525246.3.1753_27.peg

19. Phosphoglucomutase (PGMT), EC 5.4.2.2, 5.4.2.5, 5.4.2.8
   D-Glucose 1-phosphate <=> D-Glucose 6-phosphate  (cytosol)
   Genes: g.1979.peg.2057

20. Hexokinase (D-Glucose:ATP) (HEX1), EC 2.7.1.1, 2.7.1.2
   ATP + D-glucose => ADP + D-Glucose 6-phosphate + H+  (cytosol)
   Genes: 525246.3.peg.368

21. pyruvate dehydrogenase (dihydrolipoamide dehydrogenase) (PDHc), EC 1.8.1.4
   dihydrolipoamide + NAD+ => H+ + lipoamide + NADH  (cytosol)
   Genes: g.1979.peg.1921 or g.1979.peg.2067

22. Phosphoenolpyruvate Carboxykinase (GTP) (PEPCK), EC 4.1.1.32
   GTP + Oxaloacetate => CO2 + GDP + Phosphoenolpyruvate  (cytosol)
   Genes: 525246.3.432_21.peg

23. Phosphofructokinase (PFK_2), EC 2.7.1.11
   ATP + D-Tagatose 6-phosphate => ADP + H+ + D-Tagatose 1,6-biphosphate  (cytosol)
   Genes: (g.1979.peg.1129 and unknown gene) or (g.1979.peg.292 or g.1979.peg.56) or g.1979.peg.2198

24. Phosphoglycerate Mutase (PGM), EC 5.4.2.1, 5.4.2.11, 5.4.2.12
   D-Glycerate 2-phosphate <=> 3-Phospho-D-glycerate  (cytosol)
   Genes: 525246.3.1979_33.peg or 525246.3.357_33.peg

Genes: g.1979.peg.1624, g.1979.peg.1501, g.1979.peg.1724, g.1979.peg.2030, 525246.3.1354_3.peg, 525246.3.420_5.peg, 525246.3.peg.467, g.1979.peg.398, 525246.3.1742_11.peg, g.1979.peg.886, 525246.3.peg.2121, 525246.3.peg.743, 525246.3.peg.368, g.1979.peg.1704, g.1979.peg.1921, g.1979.peg.2067, 525246.3.432_21.peg, 525246.3.1393_22.peg, 525246.3.1788_22.peg, 525246.3.1663_26.peg, g.1979.peg.1129, g.1979.peg.292, g.1979.peg.56, g.1979.peg.2198, 525246.3.1753_27.peg, 525246.3.1743_30.peg, 525246.3.1979_33.peg, 525246.3.357_33.peg, g.1979.peg.2057, g.1979.peg.1264, 525246.3.1719_36.peg, 525246.3.1744_45.peg